A KEGG organism pathway
Organism: Candidatus Absconditicoccus praedator (Prokaryotes > Bacteria > Bacteria incertae sedis > Absconditicoccus)
The steps and any description are KEGG's general ones. This genome's genes are matched to them by orthology.

[Reactions]
- Glycine <=> L-Serine. 5,10-Methylenetetrahydrofolate + Glycine + H2O <=> Tetrahydrofolate + L-Serine (R00945, EC 2.1.2.1). Catalysed by glycine hydroxymethyltransferase: HLG78_04815.
- Glycine => Guanidinoacetate. L-Arginine + Glycine <=> L-Ornithine + Guanidinoacetate (R00565, EC 2.1.4.1). Catalysed by glycine amidinotransferase: HLG78_04130.

This pathway is Glycine, serine and threonine metabolism - Candidatus Absconditicoccus praedator.
KEGG pathway aprd00260
Class: Metabolism > Amino acid metabolism
